Organism: Homo sapiens

Components:
- WDR89 (WD repeat-containing protein 89, UniProt Q96FK6)
- TRIB3 (Tribbles homolog 3, UniProt Q96RU7)
- APOBEC3C (DNA dC->dU-editing enzyme APOBEC-3C, UniProt Q9NRW3)

hu.MAP: huMAP3_09610.1
Evidence: machine learning method evidence used in automatic assertion (ECO:0008004)

Complex: Predicted complex APOBEC3C-TRIB3-WDR89
Complex Portal accession: CPX-24347